Nucleotide interconversion in Lysinibacillus sphaericus OT4b49
Subsystem of AGORA2 Lysinibacillus sphaericus OT4b49, a genome-scale metabolic model of Lysinibacillus sphaericus OT4b49, version 2.01. It holds 58 reactions and 37 genes.
Reactions are grouped by the subsystem they have in other AGORA2 strains.

1. 2,3-Cyclic UMP 3-nucleotidohydrolase, EC 3.1.4.16
   2,3-cyclic UMP(1-) + H2O → 3-UMP(2-) + H+  (cytoplasm)
   Genes: Lysinibacillus_sphaericus_OT4b49__.RAST.CDS.3616 or Lysinibacillus_sphaericus_OT4b49__.RAST.CDS.757

2. 2,3-Cyclic CMP 3-nucleotidohydrolase, EC 3.1.4.16
   2,3-Cyclic CMP + H2O → 3-cmp + H+  (cytoplasm)
   Genes: Lysinibacillus_sphaericus_OT4b49__.RAST.CDS.757 or Lysinibacillus_sphaericus_OT4b49__.RAST.CDS.3616

3. 2,3-Cyclic AMP 3-nucleotidohydrolase, EC 3.1.4.16
   2,3-Cyclic AMP + H2O → 3-AMP(2-) + H+  (cytoplasm)
   Genes: Lysinibacillus_sphaericus_OT4b49__.RAST.CDS.757 or Lysinibacillus_sphaericus_OT4b49__.RAST.CDS.3616

4. 2,3-Cyclic GMP 3-nucleotidohydrolase, EC 3.1.4.16
   2,3-Cyclic GMP + H2O → 3-GMP + H+  (cytoplasm)
   Genes: Lysinibacillus_sphaericus_OT4b49__.RAST.CDS.3616 or Lysinibacillus_sphaericus_OT4b49__.RAST.CDS.757

5. Adenylate Kinase, EC 2.7.4.3
   AMP + ATP ⇌ 2 ADP  (cytoplasm)
   Genes: Lysinibacillus_sphaericus_OT4b49__.RAST.CDS.3868

6. Adenylate Cyclase, EC 4.6.1.1
   ATP → 3,5-cyclic AMP(1-) + Diphosphate  (cytoplasm)
   Genes: Lysinibacillus_sphaericus_OT4b49__.RAST.CDS.99 or Lysinibacillus_sphaericus_OT4b49__.RAST.CDS.99

7. ADPribose Diphosphatase, EC 3.6.1.13
   ADPribose + H2O → AMP + 2 H+ + alpha-D-Ribose 5-phosphate  (cytoplasm)
   Genes: Lysinibacillus_sphaericus_OT4b49__.RAST.CDS.4244 or Lysinibacillus_sphaericus_OT4b49__.RAST.CDS.567

8. Adenylyl-Sulfate Kinase, EC 2.7.1.25
   5-adenylyl sulfate(2-) + ATP → ADP + H+ + Phosphoadenosine phosphosulfate  (cytoplasm)
   Genes: Lysinibacillus_sphaericus_OT4b49__.RAST.CDS.3083

9. 3, 5-Bisphosphate Nucleotidase, EC 3.1.3.7, 3.1.3.97
   H2O + adenosine 3,5-bismonophosphate(4-) → AMP + phosphate  (cytoplasm)

10. ATPcytidine 5-Phosphotransferase, EC 2.7.1.213, 2.7.1.48
   ATP + Cytidine → ADP + CMP + H+  (cytoplasm)
   Genes: Lysinibacillus_sphaericus_OT4b49__.RAST.CDS.2639

11. cytidine kinase (GTP), EC 2.7.1.213, 2.7.1.48
   Cytidine + GTP → CMP + GDP + H+  (cytoplasm)
   Genes: Lysinibacillus_sphaericus_OT4b49__.RAST.CDS.2639

12. Cytidylate Kinase (CMP), EC 2.7.4.14, 2.7.4.25
   ATP + CMP ⇌ ADP + CDP  (cytoplasm)
   Genes: Lysinibacillus_sphaericus_OT4b49__.RAST.CDS.784

13. Nucleoside-Diphosphate Kinase (ATP:CDP), EC 2.7.4.6
   ATP + CDP ⇌ ADP + CTP  (cytoplasm)
   Genes: Lysinibacillus_sphaericus_OT4b49__.RAST.CDS.816 or Lysinibacillus_sphaericus_OT4b49__.RAST.CDS.797

14. Ribonucleoside-Diphosphate Reductase (CDP), EC 1.17.4.1
   CDP + Reduced thioredoxin → dCDP + H2O + Oxidized thioredoxin  (cytoplasm)
   Genes: Lysinibacillus_sphaericus_OT4b49__.RAST.CDS.708 and Lysinibacillus_sphaericus_OT4b49__.RAST.CDS.709 and Lysinibacillus_sphaericus_OT4b49__.RAST.CDS.710

15. Cytidylate Kinase (dCMP), EC 2.7.4.13, 2.7.4.14, 2.7.4.25
   ATP + dCMP ⇌ ADP + dCDP  (cytoplasm)
   Genes: Lysinibacillus_sphaericus_OT4b49__.RAST.CDS.784

16. Nucleoside-Diphosphate Kinase (ATP:dCDP), EC 2.7.4.6
   ATP + dCDP ⇌ ADP + dCTP  (cytoplasm)
   Genes: Lysinibacillus_sphaericus_OT4b49__.RAST.CDS.797 or Lysinibacillus_sphaericus_OT4b49__.RAST.CDS.816

17. Deoxyuridine Kinase (ATP:Deoxyuridine), EC 2.7.1.145, 2.7.1.21
   ATP + Deoxyuridine → ADP + dUMP + H+  (cytoplasm)
   Genes: Lysinibacillus_sphaericus_OT4b49__.RAST.CDS.4512

18. Thymidylate Synthase, EC 2.1.1.45
   dUMP + 5,10-Methylenetetrahydrofolate → 7,8-Dihydrofolate + dTMP  (cytoplasm)
   Genes: Lysinibacillus_sphaericus_OT4b49__.RAST.CDS.1537

19. DTMP Kinase, EC 2.7.4.12, 2.7.4.13, 2.7.4.9
   ATP + dTMP → ADP + dTDP  (cytoplasm)
   Genes: Lysinibacillus_sphaericus_OT4b49__.RAST.CDS.4098

20. Nucleoside-Diphosphate Kinase (ATP:dTDP), EC 2.7.4.6
   ATP + dTDP ⇌ ADP + dTTP  (cytoplasm)
   Genes: Lysinibacillus_sphaericus_OT4b49__.RAST.CDS.797 or Lysinibacillus_sphaericus_OT4b49__.RAST.CDS.816

21. Deoxyuridine Phosphorylase, EC 2.4.2.1, 2.4.2.2, 2.4.2.3, 2.4.2.4
   Deoxyuridine + phosphate ⇌ 2-Deoxy-D-ribose 1-phosphate + uracil  (cytoplasm)
   Genes: Lysinibacillus_sphaericus_OT4b49__.RAST.CDS.1415 or Lysinibacillus_sphaericus_OT4b49__.RAST.CDS.1580 or Lysinibacillus_sphaericus_OT4b49__.RAST.CDS.623 or Lysinibacillus_sphaericus_OT4b49__.RAST.CDS.572

22. Inosine hydrolase, EC 3.2.2.8
   H2O + Inosine → Hypoxanthine + D-ribose  (cytoplasm)
   Genes: Lysinibacillus_sphaericus_OT4b49__.RAST.CDS.1711

23. Nucleoside-Diphosphate Kinase (ATP:GDP), EC 2.7.4.6
   ATP + GDP ⇌ ADP + GTP  (cytoplasm)
   Genes: Lysinibacillus_sphaericus_OT4b49__.RAST.CDS.797 or Lysinibacillus_sphaericus_OT4b49__.RAST.CDS.816

24. Nucleoside-Diphosphate Kinase (ATP:UDP), EC 2.7.4.6
   ATP + UDP ⇌ ADP + UTP  (cytoplasm)
   Genes: Lysinibacillus_sphaericus_OT4b49__.RAST.CDS.816 or Lysinibacillus_sphaericus_OT4b49__.RAST.CDS.797

25. CTP Synthase (NH3), EC 6.3.4.2
   ATP + Ammonium + UTP → ADP + CTP + 2 H+ + phosphate  (cytoplasm)
   Genes: Lysinibacillus_sphaericus_OT4b49__.RAST.CDS.4496

26. UTPcytidine 5-phosphotransferase, EC 2.7.1.48
   Cytidine + UTP → CMP + H+ + UDP  (cytoplasm)
   Genes: Lysinibacillus_sphaericus_OT4b49__.RAST.CDS.2639

27. 5-Nucleotidase (AMP), EC 3.1.3.5
   AMP + H2O → Adenosine + phosphate  (cytoplasm)
   Genes: Lysinibacillus_sphaericus_OT4b49__.RAST.CDS.1883 or Lysinibacillus_sphaericus_OT4b49__.RAST.CDS.849

28. Purine-Nucleoside Phosphorylase (Adenosine), EC 2.4.2.1
   Adenosine + phosphate ⇌ Adenine + alpha-D-Ribose 1-phosphate  (cytoplasm)
   Genes: Lysinibacillus_sphaericus_OT4b49__.RAST.CDS.1415 or Lysinibacillus_sphaericus_OT4b49__.RAST.CDS.1580 or Lysinibacillus_sphaericus_OT4b49__.RAST.CDS.623

29. adenine deaminase, EC 3.5.4.2
   Adenine + H2O + H+ → Hypoxanthine + Ammonium  (cytoplasm)
   Genes: Lysinibacillus_sphaericus_OT4b49__.RAST.CDS.3458 or Lysinibacillus_sphaericus_OT4b49__.RAST.CDS.2200

30. Purine-Nucleoside Phosphorylase (Xanthosine), EC 2.4.2.-, 2.4.2.1
   phosphate + xanthosine ⇌ alpha-D-Ribose 1-phosphate + Xanthine  (cytoplasm)
   Genes: Lysinibacillus_sphaericus_OT4b49__.RAST.CDS.1415 or Lysinibacillus_sphaericus_OT4b49__.RAST.CDS.1580 or Lysinibacillus_sphaericus_OT4b49__.RAST.CDS.623

31. Ribonucleoside-Diphosphate Reductase (ADP), EC 1.17.4.1
   ADP + Reduced thioredoxin → dADP + H2O + Oxidized thioredoxin  (cytoplasm)
   Genes: Lysinibacillus_sphaericus_OT4b49__.RAST.CDS.709 and Lysinibacillus_sphaericus_OT4b49__.RAST.CDS.710 and Lysinibacillus_sphaericus_OT4b49__.RAST.CDS.708

32. guanylate kinase (GMPdATP), EC 2.7.4.8
   dATP + GMP ⇌ dADP + GDP  (cytoplasm)
   Genes: Lysinibacillus_sphaericus_OT4b49__.RAST.CDS.350 or Lysinibacillus_sphaericus_OT4b49__.RAST.CDS.2925

33. Nucleoside-Diphosphate Kinase (ATP:dADP), EC 2.7.4.6
   ATP + dADP ⇌ ADP + dATP  (cytoplasm)
   Genes: Lysinibacillus_sphaericus_OT4b49__.RAST.CDS.816 or Lysinibacillus_sphaericus_OT4b49__.RAST.CDS.797

34. ATP:AMP Phosphotransferase Ec:2.7.4.11
   ATP + dAMP(2-) ⇌ ADP + dADP  (cytoplasm)
   Genes: Lysinibacillus_sphaericus_OT4b49__.RAST.CDS.3868

35. Ribonucleoside-Diphosphate Reductase (GDP), EC 1.17.4.1
   GDP + Reduced thioredoxin → dGDP + H2O + Oxidized thioredoxin  (cytoplasm)
   Genes: Lysinibacillus_sphaericus_OT4b49__.RAST.CDS.710 and Lysinibacillus_sphaericus_OT4b49__.RAST.CDS.709 and Lysinibacillus_sphaericus_OT4b49__.RAST.CDS.708

36. Deoxyguanylate Kinase (dGMP:ATP), EC 2.7.4.12, 2.7.4.13, 2.7.4.8
   ATP + dGMP ⇌ ADP + dGDP  (cytoplasm)
   Genes: Lysinibacillus_sphaericus_OT4b49__.RAST.CDS.350 or Lysinibacillus_sphaericus_OT4b49__.RAST.CDS.2925

37. Nucleoside-Diphosphate Kinase (ATP:dGDP), EC 2.7.4.6
   ATP + dGDP ⇌ ADP + dGTP  (cytoplasm)
   Genes: Lysinibacillus_sphaericus_OT4b49__.RAST.CDS.816 or Lysinibacillus_sphaericus_OT4b49__.RAST.CDS.797

38. Nucleoside triphosphate tripolyhydrolase, EC 3.1.5.1
   dGTP + H2O → Deoxyguanosine + triphosphate(5-)  (cytoplasm)
   Genes: Lysinibacillus_sphaericus_OT4b49__.RAST.CDS.1510 or Lysinibacillus_sphaericus_OT4b49__.RAST.CDS.4468

39. ATP:Deoxyguanosine 5-Phosphotransferase, EC 2.7.1.113
   ATP + Deoxyguanosine → ADP + dGMP + H+  (cytoplasm)
   Genes: Lysinibacillus_sphaericus_OT4b49__.RAST.CDS.4084 and Lysinibacillus_sphaericus_OT4b49__.RAST.CDS.4085

40. 5-Nucleotidase (dGMP), EC 3.1.3.5, 3.1.3.89
   dGMP + H2O → Deoxyguanosine + phosphate  (cytoplasm)
   Genes: Lysinibacillus_sphaericus_OT4b49__.RAST.CDS.1883 or Lysinibacillus_sphaericus_OT4b49__.RAST.CDS.849

41. adenylate kinase (Inorganic triphosphate), EC 2.7.4.3
   AMP + triphosphate(5-) ⇌ ADP + Diphosphate  (cytoplasm)
   Genes: Lysinibacillus_sphaericus_OT4b49__.RAST.CDS.3868

42. Ribonucleoside-Diphosphate Reductase (UDP), EC 1.17.4.1
   Reduced thioredoxin + UDP → dUDP + H2O + Oxidized thioredoxin  (cytoplasm)
   Genes: Lysinibacillus_sphaericus_OT4b49__.RAST.CDS.710 and Lysinibacillus_sphaericus_OT4b49__.RAST.CDS.709 and Lysinibacillus_sphaericus_OT4b49__.RAST.CDS.708

43. Nucleoside-Diphosphate Kinase (ATP:dUDP), EC 2.7.4.6
   ATP + dUDP ⇌ ADP + dUTP  (cytoplasm)
   Genes: Lysinibacillus_sphaericus_OT4b49__.RAST.CDS.816 or Lysinibacillus_sphaericus_OT4b49__.RAST.CDS.797

44. Thymidine Kinase (ATP:Thymidine), EC 2.7.1.145, 2.7.1.21
   ATP + Thymidine → ADP + dTMP + H+  (cytoplasm)
   Genes: Lysinibacillus_sphaericus_OT4b49__.RAST.CDS.4512

45. uridylate kinase (UMP), EC 2.7.4.22
   ATP + UMP → ADP + UDP  (cytoplasm)

46. Adenylosuccinate Synthase, EC 6.3.4.4
   L-aspartate + GTP + IMP → N6-(1,2-Dicarboxyethyl)-AMP + GDP + 2 H+ + phosphate  (cytoplasm)
   Genes: Lysinibacillus_sphaericus_OT4b49__.RAST.CDS.4038

47. ITPcytidine 5-phosphotransferase, EC 2.7.4.14
   Cytidine + ITP(3-) → CMP + H+ + IDP(3-)  (cytoplasm)
   Genes: Lysinibacillus_sphaericus_OT4b49__.RAST.CDS.784

48. Nucleoside-Diphosphate Kinase (ATP:IDP), EC 2.7.4.6
   ATP + IDP(3-) ⇌ ADP + ITP(3-)  (cytoplasm)
   Genes: Lysinibacillus_sphaericus_OT4b49__.RAST.CDS.797 or Lysinibacillus_sphaericus_OT4b49__.RAST.CDS.816

49. Deoxyadenosine Kinase, EC 2.7.1.145, 2.7.1.74, 2.7.1.76
   ATP + 2-deoxyadenosine → ADP + dAMP(2-) + H+  (cytoplasm)
   Genes: Lysinibacillus_sphaericus_OT4b49__.RAST.CDS.4085 and Lysinibacillus_sphaericus_OT4b49__.RAST.CDS.4084

50. 5-Nucleotidase (dAMP), EC 3.1.3.5, 3.1.3.89
   dAMP(2-) + H2O → 2-deoxyadenosine + phosphate  (cytoplasm)
   Genes: Lysinibacillus_sphaericus_OT4b49__.RAST.CDS.1883 or Lysinibacillus_sphaericus_OT4b49__.RAST.CDS.849

51. Guanylate Kinase (GMP:ATP), EC 2.7.4.8
   ATP + GMP ⇌ ADP + GDP  (cytoplasm)
   Genes: Lysinibacillus_sphaericus_OT4b49__.RAST.CDS.350 or Lysinibacillus_sphaericus_OT4b49__.RAST.CDS.2925

52. GMP Reductase, EC 1.7.1.7
   GMP + 2 H+ + NADPH → IMP + NADP+ + Ammonium  (cytoplasm)
   Genes: Lysinibacillus_sphaericus_OT4b49__.RAST.CDS.3969

53. IMP Dehydrogenase, EC 1.1.1.205
   H2O + IMP + NAD+ → H+ + NADH + Xanthosine 5-phosphate  (cytoplasm)
   Genes: Lysinibacillus_sphaericus_OT4b49__.RAST.CDS.4071

54. GMP Synthase, EC 6.3.5.2
   ATP + L-glutamine + H2O + Xanthosine 5-phosphate → AMP + L-glutamate + GMP + 2 H+ + Diphosphate  (cytoplasm)
   Genes: Lysinibacillus_sphaericus_OT4b49__.RAST.CDS.3476

55. 5-Nucleotidase (GMP), EC 3.1.3.5
   GMP + H2O → Guanosine + phosphate  (cytoplasm)
   Genes: Lysinibacillus_sphaericus_OT4b49__.RAST.CDS.849 or Lysinibacillus_sphaericus_OT4b49__.RAST.CDS.1883

56. Guanosine ribohydrolase, EC 3.2.2.1
   Guanosine + H2O → Guanine + D-ribose  (cytoplasm)
   Genes: Lysinibacillus_sphaericus_OT4b49__.RAST.CDS.1711

57. 5-Nucleotidase (XMP), EC 3.1.3.5
   H2O + Xanthosine 5-phosphate → phosphate + xanthosine  (cytoplasm)
   Genes: Lysinibacillus_sphaericus_OT4b49__.RAST.CDS.1883 or Lysinibacillus_sphaericus_OT4b49__.RAST.CDS.849

58. Xanthosine hydrolase, EC 3.2.2.8
   H2O + xanthosine → D-ribose + Xanthine  (cytoplasm)
   Genes: Lysinibacillus_sphaericus_OT4b49__.RAST.CDS.1711